Organism: Actinomadura pelletieri DSM 43383. Proteins placed by automatic annotation (unreviewed entries).

Member: N-acetylmuramic acid 6-phosphate etherase (EC 4.2.1.126). Genes: murQ (BZB76_1809, A0A495QSH7)
  N-acetyl-D-muramate 6-phosphate + H2O = N-acetyl-D-glucosamine 6-phosphate + (R)-lactate [RHEA:26410]

Pathway: N-acetylmuramate degradation (amino-sugar metabolism) in Actinomadura pelletieri DSM 43383.
